L-methionine biosynthesis via salvage pathway in Paludifilum halophilum

Class: Amino-acid biosynthesis. Proteins placed by automatic annotation (unreviewed entries).

Other members. Genes: CHM34_04300 (A0A235B9U4)
